A KEGG organism pathway
Organism: Ictidomys tridecemlineatus (thirteen-lined ground squirrel) (Eukaryotes > Animals > Mammals > Rodents)
Projected from a reference pathway through KEGG orthologs, so not all of it need apply to this organism.

[Reactions]
2-Oxo-3-hydroxy-4-phosphobutanoate <=> O-Phospho-4-hydroxy-L-threonine. O-Phospho-4-hydroxy-L-threonine + 2-Oxoglutarate <=> 2-Oxo-3-hydroxy-4-phosphobutanoate + L-Glutamate (R05085, EC 2.6.1.52). Catalysed by phosphoserine aminotransferase: Psat1 (101974314).
Pyridoxine phosphate => Pyridoxal phosphate. Pyridoxine phosphate + Oxygen <=> Hydrogen peroxide + Pyridoxal phosphate (R00278, EC 1.4.3.5). Catalysed by pyridoxamine 5'-phosphate oxidase: Pnpo (101977992).
Pyridoxal => Pyridoxal phosphate. ATP + Pyridoxal <=> ADP + Pyridoxal phosphate (R00174, EC 2.7.1.35). Catalysed by pyridoxine kinase: Pdxk (101976616).
Pyridoxal phosphate => Pyridoxal. Pyridoxal phosphate + H2O <=> Pyridoxal + Orthophosphate (R00173, EC 3.1.3.74). Catalysed by pyridoxal phosphatase: Pdxp (101971587); pyridoxal phosphate phosphatase PHOSPHO2: Phospho2 (101971413).
Pyridoxal => 4-Pyridoxate. Pyridoxal + Oxygen + H2O <=> 4-Pyridoxate + Hydrogen peroxide (R01709, EC 1.2.3.1). Catalysed by aldehyde oxidase: 101965594, 101973702, Aox1 (101974163).
Pyridoxine <=> Pyridoxal. Pyridoxine + Oxygen <=> Pyridoxal + Hydrogen peroxide (R01711, EC 1.4.3.5). Catalysed by pyridoxamine 5'-phosphate oxidase: Pnpo.
Pyridoxine => Pyridoxine phosphate. ATP + Pyridoxine <=> ADP + Pyridoxine phosphate (R01909, EC 2.7.1.35). Catalysed by pyridoxine kinase: Pdxk.
Pyridoxine phosphate => Pyridoxine. Pyridoxine + Orthophosphate <=> Pyridoxine phosphate + H2O (R01911, EC 3.1.3.74). Catalysed by pyridoxal phosphatase: Pdxp; pyridoxal phosphate phosphatase PHOSPHO2: Phospho2.
Pyridoxamine phosphate => Pyridoxal phosphate. Pyridoxamine phosphate + H2O + Oxygen <=> Pyridoxal phosphate + Ammonia + Hydrogen peroxide (R00277, EC 1.4.3.5). Catalysed by pyridoxamine 5'-phosphate oxidase: Pnpo.
Pyridoxamine <=> Pyridoxal. Pyridoxamine + H2O + Oxygen <=> Pyridoxal + Ammonia + Hydrogen peroxide (R01710, EC 1.4.3.5). Catalysed by pyridoxamine 5'-phosphate oxidase: Pnpo.
Pyridoxamine => Pyridoxamine phosphate. ATP + Pyridoxamine <=> ADP + Pyridoxamine phosphate (R02493, EC 2.7.1.35). Catalysed by pyridoxine kinase: Pdxk.
Pyridoxamine phosphate => Pyridoxamine. Pyridoxamine + Orthophosphate <=> Pyridoxamine phosphate + H2O (R02494, EC 3.1.3.74). Catalysed by pyridoxal phosphatase: Pdxp; pyridoxal phosphate phosphatase PHOSPHO2: Phospho2.

[Compounds on the reference map, across all species]
Pyridoxal phosphate; L-Glutamine; D-Ribose 5-phosphate; D-Glyceraldehyde 3-phosphate; Succinate semialdehyde; Pyridoxal; Glycolaldehyde; D-Erythrose 4-phosphate; Pyridoxine; Pyridoxamine; Pyridoxine phosphate; Pyridoxamine phosphate; 4-Pyridoxate; 4-Pyridoxolactone; 2-(Acetamidomethylene)succinate; 3-Hydroxy-2-methylpyridine-5-carboxylate; 4-Phospho-D-erythronate; 2-(Hydroxymethyl)-4-oxobutanoate; 3-Hydroxy-2-methylpyridine-4,5-dicarboxylate; 2-(Hydroxymethyl)-3-(acetamidomethylene)succinate; 3-Hydroxy-4-hydroxymethyl-2-methylpyridine-5-carboxylate; 2-Methyl-3-hydroxy-5-formylpyridine-4-carboxylate; Isopyridoxal; 5-Pyridoxolactone; 2-Oxo-3-hydroxy-4-phosphobutanoate; O-Phospho-4-hydroxy-L-threonine; 4-Hydroxy-L-threonine; 2-Amino-3-oxo-4-phosphonooxybutyrate; 3-Amino-2-oxopropyl phosphate

Name of this pathway: Vitamin B6 metabolism - Ictidomys tridecemlineatus (thirteen-lined ground squirrel)
KEGG pathway iti00750
Class: Metabolism > Metabolism of cofactors and vitamins

[Related pathways]
Glycolysis / Gluconeogenesis; Pentose phosphate pathway; Glyoxylate and dicarboxylate metabolism; Butanoate metabolism; Thiamine metabolism
